# Exopolysaccharide biosynthesis - Raineyella fluvialis
KEGG pathway rain00543
Organism: Raineyella fluvialis (Prokaryotes > Bacteria > Actinomycetota > Raineyella)
Genes are placed on KEGG's reference pathway by orthology. The organism may not use every step.
Class: Metabolism > Glycan biosynthesis and metabolism

Extracellular polysaccharides or exopolysaccharides (EPS) are diverse macromolecules synthesized by microorganisms and secreted into the surrounding environment. Major parts of biofilms for bacterial communities are formed by exopolysaccharides, such as colonic acid, alginate, Psl polysaccharide, poly-N-acetyl-glucosamine and vibrio polysaccharide. Other examples of EPSs include amylovoran and stewartan in plant-pathogenic bacteria, as well as industrially used xanthan.

Genes:
  Rai3103_06705: hypothetical protein [K16710]
  Rai3103_13215: undecaprenyl/decaprenyl-phosphate alpha-N-acetylglucosaminyl 1-phosphate transferase [K02851; EC 2.7.8.33, 2.7.8.35]
  cysE (Rai3103_10515): serine O-acetyltransferase [K00640; EC 2.3.1.30]
  Rai3103_01005: glycosyltransferase [K16557; EC 2.4.-.-]
